Intestinal absorption

Organism: Mus musculus
Source: Reactome R-MMU-8963676; GO: intestinal absorption (GO:0050892)

Inferred computationally, by protein orthology, from the curated human pathway; names of forms and residue numbers follow that pathway's proteins.

Part of: Digestion and absorption
Contains the pathways:
- Intestinal hexose absorption
- Intestinal lipid absorption

Members (sub-pathways included) (4): Npc1l1, Slc2a2, Slc2a5, Slc5a1